# Pcm1
Organism: Rattus norvegicus (translated from human by orthology)
Evidence: text mining, prediction, high-throughput screens or automatic expansion of pathway diagrams; not curated as such by hand
Identifier: A0A8I5ZUW5

Text-mined or predicted regulation:
1. Egf acts on Pcm1 [BEL-Large-Corpus; PMID 17081983]
2. Esr1 regulates transcription of Pcm1 [HTRIdb, PAZAR, DoRothEA confidence D; PMID 18414489]
3. Transcription factors without a cited paper, each regulates transcription of Pcm1: A0A0G2K7Q3, Esr2, Irf1, Irf2, Kmt2b, Six5 [ReMap, DoRothEA confidence D]; A0A8I5ZMQ8, E2f4, Ets1, Foxa1, Gata3, Hnf4a, Spi1 [PAZAR, DoRothEA confidence D]; A6HTZ6, A6IXY6, Mef2a, Srebf1 [ENCODE-proximal]; A6IYS9, Foxp1 [HOCOMOCO, ReMap, DoRothEA confidence C]; Egr1 [ENCODE-proximal, PAZAR, DoRothEA confidence D]; Mitf [JASPAR, PAZAR, DoRothEA confidence C]; Sp4 [ARACNe-GTEx, ReMap, DoRothEA confidence C]